EMBL GEMs Williamwhitmania taraxaci A7P 90m: Transport, Inner Membrane
Organism: Williamwhitmania taraxaci A7P 90m
98 reactions and 28 genes.
The model file names no subsystems; reactions are grouped by the subsystem or pathway that their identifiers have in BiGG, VMH, KEGG or MetaCyc, so a group may be only a fragment of its pathway.

1. 1,2 diacylglycerol transport via flipping (periplasm to cytoplasm, n-C14:1) (12DGR141tipp)
   1,2-Diacyl-sn-glycerol (ditetradec-7-enoyl, n-C14:1) [periplasm] -> 1,2-Diacyl-sn-glycerol (ditetradec-7-enoyl, n-C14:1) [cytosol]

2. 1,2 diacylglycerol transport via flipping (periplasm to cytoplasm, n-C16:1) (12DGR161tipp)
   1,2-Diacyl-sn-glycerol (dihexadec-9-enoyl, n-C16:1) [periplasm] -> 1,2-Diacyl-sn-glycerol (dihexadec-9-enoyl, n-C16:1) [cytosol]

3. 2-Acyl-sn-glycero-3-phosphatidate (n-C12:0) transporter via facilitated diffusion (periplasm) (2AGPA120tipp)
   2-dodecanoyl-sn-glycerol 3-phosphate [periplasm] -> 2-dodecanoyl-sn-glycerol 3-phosphate [cytosol]

4. 2-Acyl-sn-glycero-3-phosphatidate (n-C14:0) transporter via facilitated diffusion (periplasm) (2AGPA140tipp)
   2-tetradecanoyl-sn-glycerol 3-phosphate [periplasm] -> 2-tetradecanoyl-sn-glycerol 3-phosphate [cytosol]

5. 2-Acyl-sn-glycero-3-phosphatidate (n-C16:0) transporter via facilitated diffusion (periplasm) (2AGPA160tipp)
   2-hexadecanoyl-sn-glycerol 3-phosphate [periplasm] -> 2-hexadecanoyl-sn-glycerol 3-phosphate [cytosol]

6. 2-Acyl-sn-glycero-3-phosphatidate (n-C16:1) transporter via facilitated diffusion (periplasm) (2AGPA161tipp)
   2-hexadec-9-enoyl-sn-glycerol 3-phosphate [periplasm] -> 2-hexadec-9-enoyl-sn-glycerol 3-phosphate [cytosol]

7. 2-Acyl-sn-glycero-3-phosphoethanolamine (n-C12:0) transporter via facilitated diffusion (periplasm) (2AGPE120tipp)
   2-Acyl-sn-glycero-3-phosphoethanolamine (n-C12:0) [periplasm] -> 2-Acyl-sn-glycero-3-phosphoethanolamine (n-C12:0) [cytosol]

8. 2-Acyl-sn-glycero-3-phosphoethanolamine (n-C14:0) transporter via facilitated diffusion (periplasm) (2AGPE140tipp)
   2-Acyl-sn-glycero-3-phosphoethanolamine (n-C14:0) [periplasm] -> 2-Acyl-sn-glycero-3-phosphoethanolamine (n-C14:0) [cytosol]

9. 2-Acyl-sn-glycero-3-phosphoethanolamine (n-C14:1) transporter via facilitated diffusion (periplasm) (2AGPE141tipp)
   2-Acyl-sn-glycero-3-phosphoethanolamine (n-C14:1) [periplasm] -> 2-Acyl-sn-glycero-3-phosphoethanolamine (n-C14:1) [cytosol]

10. 2-Acyl-sn-glycero-3-phosphoethanolamine (n-C16:1) transporter via facilitated diffusion (periplasm) (2AGPE161tipp)
   2-Acyl-sn-glycero-3-phosphoethanolamine (n-C16:1) [periplasm] -> 2-Acyl-sn-glycero-3-phosphoethanolamine (n-C16:1) [cytosol]

11. 2-Acyl-sn-glycero-3-phosphoethanolamine (n-C18:1) transporter via facilitated diffusion (periplasm) (2AGPE181tipp)
   2-Acyl-sn-glycero-3-phosphoethanolamine (n-C18:1) [periplasm] -> 2-Acyl-sn-glycero-3-phosphoethanolamine (n-C18:1) [cytosol]

12. 2-Acyl-sn-glycero-3-phosphoglycerol (n-C12:0) transporter via facilitated diffusion (periplasm) (2AGPG120tipp)
   2-Acyl-sn-glycero-3-phosphoglycerol (n-C12:0) [periplasm] -> 2-Acyl-sn-glycero-3-phosphoglycerol (n-C12:0) [cytosol]

13. 2-Acyl-sn-glycero-3-phosphoglycerol (n-C14:0) transporter via facilitated diffusion (periplasm) (2AGPG140tipp)
   2-Acyl-sn-glycero-3-phosphoglycerol (n-C14:0) [periplasm] -> 2-Acyl-sn-glycero-3-phosphoglycerol (n-C14:0) [cytosol]

14. 2-Acyl-sn-glycero-3-phosphoglycerol (n-C14:1) transporter via facilitated diffusion (periplasm) (2AGPG141tipp)
   2-Acyl-sn-glycero-3-phosphoglycerol (n-C14:1) [periplasm] -> 2-Acyl-sn-glycero-3-phosphoglycerol (n-C14:1) [cytosol]

15. 2-Acyl-sn-glycero-3-phosphoglycerol (n-C16:0) transporter via facilitated diffusion (periplasm) (2AGPG160tipp)
   2-Acyl-sn-glycero-3-phosphoglycerol (n-C16:0) [periplasm] -> 2-Acyl-sn-glycero-3-phosphoglycerol (n-C16:0) [cytosol]

16. 2-Acyl-sn-glycero-3-phosphoglycerol (n-C16:1) transporter via facilitated diffusion (periplasm) (2AGPG161tipp)
   2-Acyl-sn-glycero-3-phosphoglycerol (n-C16:1) [periplasm] -> 2-Acyl-sn-glycero-3-phosphoglycerol (n-C16:1) [cytosol]

17. 2-Acyl-sn-glycero-3-phosphoglycerol (n-C18:0) transporter via facilitated diffusion (periplasm) (2AGPG180tipp)
   2-Acyl-sn-glycero-3-phosphoglycerol (n-C18:0) [periplasm] -> 2-Acyl-sn-glycero-3-phosphoglycerol (n-C18:0) [cytosol]

18. 2-Acyl-sn-glycero-3-phosphoglycerol (n-C18:1) transporter via facilitated diffusion (periplasm) (2AGPG181tipp)
   2-Acyl-sn-glycero-3-phosphoglycerol (n-C18:1) [periplasm] -> 2-Acyl-sn-glycero-3-phosphoglycerol (n-C18:1) [cytosol]

19. 2DHGLCNkt tpp (2DHGLCNkt_tpp)
   H+ [periplasm] + 2-Dehydro-D-gluconate [periplasm] -> H+ [cytosol] + 2-Dehydro-D-gluconate [cytosol]

20. 2-oxobutanoate transport out via proton symport (periplasm) (2OBUTt2ipp)
   2-Oxobutanoate [cytosol] + H+ [cytosol] -> H+ [periplasm] + 2-Oxobutanoate [periplasm]

21. H+/Isovalerate symport (periplasm) (3MBt2pp)
   H+ [periplasm] + 3-Methylbutanoic acid [periplasm] -> H+ [cytosol] + 3-Methylbutanoic acid [cytosol]

22. Adenosine transport in via proton symport (periplasm) (ADNt2pp)
   Adenosine [periplasm] + H+ [periplasm] <-> Adenosine [cytosol] + H+ [cytosol]
   Genes: WP_092437920.1

23. Arsenite transporter via sodium antiport (periplasm) (ASO3t4pp)
   Arsenite [cytosol] + Sodium [periplasm] -> Sodium [cytosol] + Arsenite [periplasm]

24. Arsenate reversible transport via symport (periplasm) (ASO4rt2rpp)
   H+ [periplasm] + Arsenate [periplasm] <-> Arsenate [cytosol] + H+ [cytosol]
   Genes: WP_092439327.1

25. L-aspartate transport in via proton symport (periplasm) (ASPt2pp)
   L-Aspartate [periplasm] + H+ [periplasm] -> L-Aspartate [cytosol] + H+ [cytosol]
   Genes: WP_092436400.1

26. Butanol transport via proton symport (periplasm) (BTOHt2rpp)
   H+ [periplasm] + Butanol [periplasm] <-> H+ [cytosol] + Butanol [cytosol]

27. Butyrate transport via proton symport, reversible (periplasm) (BUTt2rpp)
   Butyrate (n-C4:0) [periplasm] + H+ [periplasm] <-> Butyrate (n-C4:0) [cytosol] + H+ [cytosol]

28. Calcium transport via ABC system (periplasm) (CA2abcpp), EC 3.6.3.8
   ATP [cytosol] + H2O [cytosol] + Calcium [periplasm] -> ADP [cytosol] + Calcium [cytosol] + H+ [cytosol] + Phosphate [cytosol]
   Genes: WP_092437000.1

29. Cadmium (Cd+2) transport out via proton antiport (periplasm) (CD2t4pp)
   Cadmium [cytosol] + H+ [periplasm] + Potassium [periplasm] -> H+ [cytosol] + Potassium [cytosol] + Cadmium [periplasm]
   Genes: WP_092436995.1 and WP_092439134.1 and WP_092440724.1 and WP_092440728.1

30. CO2 transporter via diffusion (periplasm) (CO2tpp)
   CO2 [periplasm] <-> CO2 [cytosol]
   Genes: none (spontaneous)

31. Cobalt transport out via proton antiporter (periplasm) (COBALTt4pp)
   Co2+ [cytosol] + H+ [periplasm] + Potassium [periplasm] -> H+ [cytosol] + Potassium [cytosol] + Co2+ [periplasm]
   Genes: WP_092436995.1 and WP_092439134.1 and WP_092440724.1 and WP_092440728.1

32. L-cysteine export via facilitated transport (CYStpp)
   L-Cysteine [cytosol] -> L-Cysteine [periplasm]
   Genes: WP_092439684.1 or WP_092440253.1

33. Cytidine transport in via proton symport (periplasm) (CYTDt2pp)
   Cytidine [periplasm] + H+ [periplasm] <-> Cytidine [cytosol] + H+ [cytosol]
   Genes: WP_092437920.1

34. Deoxyadenosine transport in via proton symport (periplasm) (DADNt2pp)
   Deoxyadenosine [periplasm] + H+ [periplasm] -> Deoxyadenosine [cytosol] + H+ [cytosol]
   Genes: WP_092437920.1

35. Deoxycytidine transport in via proton symport (periplasm) (DCYTt2pp)
   Deoxycytidine [periplasm] + H+ [periplasm] -> Deoxycytidine [cytosol] + H+ [cytosol]
   Genes: WP_092437920.1

36. Deoxyguanosine transport in via proton symport (periplasm) (DGSNt2pp)
   Deoxyguanosine [periplasm] + H+ [periplasm] -> Deoxyguanosine [cytosol] + H+ [cytosol]
   Genes: WP_092437920.1

37. Deoxyinosine transport in via proton symport (periplasm) (DINSt2pp)
   Deoxyinosine [periplasm] + H+ [periplasm] -> Deoxyinosine [cytosol] + H+ [cytosol]
   Genes: WP_092437920.1

38. Deoxyuridine transport in via proton symport (periplasm) (DURIt2pp)
   Deoxyuridine [periplasm] + H+ [periplasm] -> Deoxyuridine [cytosol] + H+ [cytosol]
   Genes: WP_092437920.1

39. Ethanol reversible transport via diffusion (periplasm) (ETOHtrpp)
   Ethanol [periplasm] <-> Ethanol [cytosol]
   Genes: none (spontaneous)

40. Iron (III) transport via ABC system (GTP) (periplasm) (FE3Gabcpp)
   GTP [cytosol] + H2O [cytosol] + Fe3+ [periplasm] -> Fe3+ [cytosol] + GDP [cytosol] + H+ [cytosol] + Phosphate [cytosol]
   Genes: WP_092436094.1

41. L-fucose transport via proton symport (periplasm) (FUCtpp)
   L-Fucose [periplasm] + H+ [periplasm] <-> L-Fucose [cytosol] + H+ [cytosol]
   Genes: WP_092437428.1

42. D-galactose transport in via proton symport (periplasm) (GALt2pp)
   D-Galactose [periplasm] + H+ [periplasm] -> D-Galactose [cytosol] + H+ [cytosol]
   Genes: WP_092438991.1

43. D-gluconate transport via proton symport, reversible (periplasm) (GLCNt2rpp)
   D-Gluconate [periplasm] + H+ [periplasm] <-> D-Gluconate [cytosol] + H+ [cytosol]

44. D-glucose transport in via proton symport (periplasm) (GLCt2pp)
   D-Glucose [periplasm] + H+ [periplasm] -> D-Glucose [cytosol] + H+ [cytosol]
   Genes: WP_092438991.1

45. L-glutamate transport via proton symport, reversible (periplasm) (GLUt2rpp)
   L-Glutamate [periplasm] + H+ [periplasm] <-> L-Glutamate [cytosol] + H+ [cytosol]
   Genes: WP_092436400.1

46. Glycerol-3-phosphate : phosphate antiporter (periplasm) (GLYC3Pt6pp)
   Phosphate [cytosol] + Glycerol 3-phosphate [periplasm] -> Glycerol 3-phosphate [cytosol] + Phosphate [periplasm]

47. Glycerol transport via channel (periplasm) (GLYCtpp)
   Glycerol [cytosol] <-> Glycerol [periplasm]
   Genes: none (spontaneous)

48. Guanosine transport in via proton symport (periplasm) (GSNt2pp)
   Guanosine [periplasm] + H+ [periplasm] -> Guanosine [cytosol] + H+ [cytosol]
   Genes: WP_092437920.1

49. Reduced glutathione via ABC system (periplasm) (GTHRDabcpp)
   ATP [cytosol] + H2O [cytosol] + Reduced glutathione [periplasm] -> ADP [cytosol] + Reduced glutathione [cytosol] + H+ [cytosol] + Phosphate [cytosol]
   Genes: WP_092434614.1 and WP_092437306.1 and WP_092439607.1 and WP_092440895.1

50. H2O transport via diffusion (periplasm) (H2Otpp)
   H2O [periplasm] <-> H2O [cytosol]
   Genes: none (spontaneous)

51. Hydrogen transport diffusion (periplasm) (H2tpp)
   H2 [periplasm] <-> H2 [cytosol]
   Genes: none (spontaneous)

52. L-isoleucine reversible transport via proton symport (periplasm) (ILEt2rpp)
   H+ [periplasm] + L-Isoleucine [periplasm] <-> H+ [cytosol] + L-Isoleucine [cytosol]
   Genes: WP_092438994.1

53. Inosine transport in via proton symport (periplasm) (INSt2pp)
   H+ [periplasm] + Inosine [periplasm] <-> H+ [cytosol] + Inosine [cytosol]
   Genes: WP_092437920.1

54. KDO(2)-lipid IV A transport via ABC system (periplasm) (K2L4Aabcpp)
   ATP [cytosol] + H2O [cytosol] + KDO(2)-lipid IV(A) [cytosol] -> ADP [cytosol] + H+ [cytosol] + Phosphate [cytosol] + KDO(2)-lipid IV(A) [periplasm]
   Genes: WP_092437731.1 or WP_092440496.1

55. L-alanyl-L-glutamate transport in via proton symport (periplasm) (LALALGLUtpp)
   L-alanine-L-glutamate [periplasm] + H+ [periplasm] -> L-alanine-L-glutamate [cytosol] + H+ [cytosol]
   Genes: WP_092441002.1

56. L-leucine reversible transport via proton symport (periplasm) (LEUt2rpp)
   H+ [periplasm] + L-Leucine [periplasm] <-> H+ [cytosol] + L-Leucine [cytosol]
   Genes: WP_092438994.1

57. Melibiose transport in via symport (periplasm) (MELIBt2pp)
   H+ [periplasm] + Melibiose [periplasm] -> H+ [cytosol] + Melibiose [cytosol]
   Genes: WP_092436566.1

58. Methanol reversible transport via diffusion (periplasm) (MEOHtrpp)
   Methanol [periplasm] <-> Methanol [cytosol]
   Genes: none (spontaneous)

59. Nickel transport out via antiport (periplasm) (NI2t4pp)
   Nickel [cytosol] + H+ [periplasm] + Potassium [periplasm] -> H+ [cytosol] + Potassium [cytosol] + Nickel [periplasm]
   Genes: WP_092436995.1 and WP_092439134.1 and WP_092440724.1 and WP_092440728.1

60. Nitrate transport in via proton symport (periplasm) (NO3t2pp)
   H+ [periplasm] + Nitrate [periplasm] -> H+ [cytosol] + Nitrate [cytosol]

61. Oxalate:Formate antiporter (periplasm) (OXFOt4pp)
   Formate [cytosol] + Oxalate [periplasm] <-> Oxalate [cytosol] + Formate [periplasm]

62. Phosphatidate transport via ABC system (n-C12:0, periplasm) (PA120abcpp)
   ATP [cytosol] + H2O [cytosol] + 1,2-didodecanoyl-sn-glycerol 3-phosphate [cytosol] -> ADP [cytosol] + H+ [cytosol] + Phosphate [cytosol] + 1,2-didodecanoyl-sn-glycerol 3-phosphate [periplasm]
   Genes: WP_092437731.1 or WP_092440496.1

63. Phosphatidate transport via ABC system (n-C14:0, periplasm) (PA140abcpp)
   ATP [cytosol] + H2O [cytosol] + 1,2-ditetradecanoyl-sn-glycerol 3-phosphate [cytosol] -> ADP [cytosol] + H+ [cytosol] + Phosphate [cytosol] + 1,2-ditetradecanoyl-sn-glycerol 3-phosphate [periplasm]
   Genes: WP_092437731.1 or WP_092440496.1

64. Phosphatidate transport via ABC system (n-C14:1, periplasm) (PA141abcpp)
   ATP [cytosol] + H2O [cytosol] + 1,2-ditetradec-7-enoyl-sn-glycerol 3-phosphate [cytosol] -> ADP [cytosol] + H+ [cytosol] + Phosphate [cytosol] + 1,2-ditetradec-7-enoyl-sn-glycerol 3-phosphate [periplasm]
   Genes: WP_092437731.1 or WP_092440496.1

65. Phosphatidate transport via ABC system (n-C16:0, periplasm) (PA160abcpp)
   ATP [cytosol] + H2O [cytosol] + 1,2-dihexadecanoyl-sn-glycerol 3-phosphate [cytosol] -> ADP [cytosol] + H+ [cytosol] + Phosphate [cytosol] + 1,2-dihexadecanoyl-sn-glycerol 3-phosphate [periplasm]
   Genes: WP_092437731.1 or WP_092440496.1

66. Phosphatidate transport via ABC system (n-C16:1, periplasm) (PA161abcpp)
   ATP [cytosol] + H2O [cytosol] + 1,2-dihexadec-9-enoyl-sn-glycerol 3-phosphate [cytosol] -> ADP [cytosol] + H+ [cytosol] + Phosphate [cytosol] + 1,2-dihexadec-9-enoyl-sn-glycerol 3-phosphate [periplasm]
   Genes: WP_092437731.1 or WP_092440496.1

67. Phosphatidate transport via ABC system (n-C18:0, periplasm) (PA180abcpp)
   ATP [cytosol] + H2O [cytosol] + 1,2-dioctadecanoyl-sn-glycerol 3-phosphate [cytosol] -> ADP [cytosol] + H+ [cytosol] + Phosphate [cytosol] + 1,2-dioctadecanoyl-sn-glycerol 3-phosphate [periplasm]
   Genes: WP_092437731.1 or WP_092440496.1

68. Phosphatidate transport via ABC system (n-C18:1, periplasm) (PA181abcpp)
   ATP [cytosol] + H2O [cytosol] + 1,2-dioctadec-11-enoyl-sn-glycerol 3-phosphate [cytosol] -> ADP [cytosol] + H+ [cytosol] + Phosphate [cytosol] + 1,2-dioctadec-11-enoyl-sn-glycerol 3-phosphate [periplasm]
   Genes: WP_092437731.1 or WP_092440496.1

69. Phosphatidylethanolamine transport via ABC system (n-C12:0, periplasm) (PE120abcpp)
   ATP [cytosol] + H2O [cytosol] + Phosphatidylethanolamine (didodecanoyl, n-C12:0) [cytosol] -> ADP [cytosol] + H+ [cytosol] + Phosphate [cytosol] + Phosphatidylethanolamine (didodecanoyl, n-C12:0) [periplasm]
   Genes: WP_092437731.1 or WP_092440496.1

70. Phosphatidylethanolamine transport via ABC system (n-C14:0, periplasm) (PE140abcpp)
   ATP [cytosol] + H2O [cytosol] + Phosphatidylethanolamine (ditetradecanoyl, n-C14:0) [cytosol] -> ADP [cytosol] + H+ [cytosol] + Phosphate [cytosol] + Phosphatidylethanolamine (ditetradecanoyl, n-C14:0) [periplasm]
   Genes: WP_092437731.1 or WP_092440496.1

71. Phosphatidylethanolamine transport via ABC system (n-C14:1, periplasm) (PE141abcpp)
   ATP [cytosol] + H2O [cytosol] + Phosphatidylethanolamine (ditetradec-7-enoyl, n-C14:1) [cytosol] -> ADP [cytosol] + H+ [cytosol] + Phosphate [cytosol] + Phosphatidylethanolamine (ditetradec-7-enoyl, n-C14:1) [periplasm]
   Genes: WP_092437731.1 or WP_092440496.1

72. Phosphatidylethanolamine transport via ABC system (n-C16:0, periplasm) (PE160abcpp)
   ATP [cytosol] + H2O [cytosol] + Phosphatidylethanolamine (dihexadecanoyl, n-C16:0) [cytosol] -> ADP [cytosol] + H+ [cytosol] + Phosphate [cytosol] + Phosphatidylethanolamine (dihexadecanoyl, n-C16:0) [periplasm]
   Genes: WP_092437731.1 or WP_092440496.1

73. Phosphatidylethanolamine transport via ABC system (n-C16:1, periplasm) (PE161abcpp)
   ATP [cytosol] + H2O [cytosol] + Phosphatidylethanolamine (dihexadec-9enoyl, n-C16:1) [cytosol] -> ADP [cytosol] + H+ [cytosol] + Phosphate [cytosol] + Phosphatidylethanolamine (dihexadec-9enoyl, n-C16:1) [periplasm]
   Genes: WP_092437731.1 or WP_092440496.1

74. Phosphatidylethanolamine transport via ABC system (n-C18:0, periplasm) (PE180abcpp)
   ATP [cytosol] + H2O [cytosol] + Phosphatidylethanolamine (dioctadecanoyl, n-C18:0) [cytosol] -> ADP [cytosol] + H+ [cytosol] + Phosphate [cytosol] + Phosphatidylethanolamine (dioctadecanoyl, n-C18:0) [periplasm]
   Genes: WP_092437731.1 or WP_092440496.1

75. Phosphatidylethanolamine transport via ABC system (n-C18:1, periplasm) (PE181abcpp)
   ATP [cytosol] + H2O [cytosol] + Phosphatidylethanolamine (dioctadec-11-enoyl, n-C18:1) [cytosol] -> ADP [cytosol] + H+ [cytosol] + Phosphate [cytosol] + Phosphatidylethanolamine (dioctadec-11-enoyl, n-C18:1) [periplasm]
   Genes: WP_092437731.1 or WP_092440496.1

76. Phosphatidylglycerol transport via ABC system (n-C12:0, periplasm) (PG120abcpp)
   ATP [cytosol] + H2O [cytosol] + Phosphatidylglycerol (didodecanoyl, n-C12:0) [cytosol] -> ADP [cytosol] + H+ [cytosol] + Phosphate [cytosol] + Phosphatidylglycerol (didodecanoyl, n-C12:0) [periplasm]
   Genes: WP_092437731.1 or WP_092440496.1

77. Phosphatidylglycerol transport via ABC system (n-C14:0, periplasm) (PG140abcpp)
   ATP [cytosol] + H2O [cytosol] + Phosphatidylglycerol (ditetradecanoyl, n-C14:0) [cytosol] -> ADP [cytosol] + H+ [cytosol] + Phosphate [cytosol] + Phosphatidylglycerol (ditetradecanoyl, n-C14:0) [periplasm]
   Genes: WP_092437731.1 or WP_092440496.1

78. Phosphatidylglycerol transport via ABC system (n-C14:1, periplasm) (PG141abcpp)
   ATP [cytosol] + H2O [cytosol] + Phosphatidylglycerol (ditetradec-7-enoyl, n-C14:1) [cytosol] -> ADP [cytosol] + H+ [cytosol] + Phosphate [cytosol] + Phosphatidylglycerol (ditetradec-7-enoyl, n-C14:1) [periplasm]
   Genes: WP_092437731.1 or WP_092440496.1

79. Phosphatidylglycerol transport via ABC system (n-C16:0, periplasm) (PG160abcpp)
   ATP [cytosol] + H2O [cytosol] + Phosphatidylglycerol (dihexadecanoyl, n-C16:0) [cytosol] -> ADP [cytosol] + H+ [cytosol] + Phosphate [cytosol] + Phosphatidylglycerol (dihexadecanoyl, n-C16:0) [periplasm]
   Genes: WP_092437731.1 or WP_092440496.1

80. Phosphatidylglycerol transport via ABC system (n-C16:1, periplasm) (PG161abcpp)
   ATP [cytosol] + H2O [cytosol] + Phosphatidylglycerol (dihexadec-9-enoyl, n-C16:1) [cytosol] -> ADP [cytosol] + H+ [cytosol] + Phosphate [cytosol] + Phosphatidylglycerol (dihexadec-9-enoyl, n-C16:1) [periplasm]
   Genes: WP_092437731.1 or WP_092440496.1

81. Phosphatidylglycerol transport via ABC system (n-C18:0, periplasm) (PG180abcpp)
   ATP [cytosol] + H2O [cytosol] + Phosphatidylglycerol (dioctadecanoyl, n-C18:0) [cytosol] -> ADP [cytosol] + H+ [cytosol] + Phosphate [cytosol] + Phosphatidylglycerol (dioctadecanoyl, n-C18:0) [periplasm]
   Genes: WP_092437731.1 or WP_092440496.1

82. Phosphatidylglycerol transport via ABC system (n-C18:1, periplasm) (PG181abcpp)
   ATP [cytosol] + H2O [cytosol] + Phosphatidylglycerol (dioctadec-11-enoyl, n-C18:1) [cytosol] -> ADP [cytosol] + H+ [cytosol] + Phosphate [cytosol] + Phosphatidylglycerol (dioctadec-11-enoyl, n-C18:1) [periplasm]
   Genes: WP_092437731.1 or WP_092440496.1

83. Phosphate transport in via three Na+ symporter (periplasm) (PIt7ipp)
   3 Sodium [periplasm] + Phosphate [periplasm] -> 3 Sodium [cytosol] + Phosphate [cytosol]
   Genes: WP_092437495.1

84. Inorganic diphosphatase (one proton translocation) (periplasm) (PPA_1pp), EC 3.6.1.1
   H2O [cytosol] + Diphosphate [cytosol] -> 2 Phosphate [cytosol] + H+ [periplasm]
   Genes: WP_092436912.1

85. Na+/Propionate symporter (periplasm) (PPAt4pp)
   Sodium [periplasm] + Propionate (n-C3:0) [periplasm] -> Sodium [cytosol] + Propionate (n-C3:0) [cytosol]
   Genes: WP_092434820.1

86. L-Prolinylglycine (Pro-Gly) transport via ABC system (periplasm) (PROGLYabcpp)
   ATP [cytosol] + H2O [cytosol] + L-Prolinylglycine [periplasm] -> ADP [cytosol] + H+ [cytosol] + Phosphate [cytosol] + L-Prolinylglycine [cytosol]

87. Na+/Proline-L symporter (periplasm) (PROt4pp)
   Sodium [periplasm] + L-Proline [periplasm] -> Sodium [cytosol] + L-Proline [cytosol]
   Genes: WP_092434820.1

88. Thymidine transport in via proton symport (periplasm) (THMDt2pp)
   H+ [periplasm] + Thymidine [periplasm] <-> H+ [cytosol] + Thymidine [cytosol]
   Genes: WP_092437920.1

89. Uridine transport in via proton symport (periplasm) (URIt2pp)
   H+ [periplasm] + Uridine [periplasm] <-> H+ [cytosol] + Uridine [cytosol]
   Genes: WP_092437920.1

90. L-valine reversible transport via proton symport (periplasm) (VALt2rpp)
   H+ [periplasm] + L-Valine [periplasm] <-> H+ [cytosol] + L-Valine [cytosol]
   Genes: WP_092438994.1

91. Xanthosine transport via proton symport (periplasm) (XTSNt2rpp)
   H+ [periplasm] + Xanthosine [periplasm] <-> H+ [cytosol] + Xanthosine [cytosol]
   Genes: WP_092437920.1

92. Zinc transport out via antiport (periplasm) (ZN2t4pp)
   Zinc [cytosol] + H+ [periplasm] + Potassium [periplasm] -> H+ [cytosol] + Potassium [cytosol] + Zinc [periplasm]
   Genes: WP_092436995.1 and WP_092439134.1 and WP_092440724.1 and WP_092440728.1

93. D-arabinose transport via proton symport (periplasm) (DARBt2rpp)
   H+ [periplasm] + D Arabinose [periplasm] -> H+ [cytosol] + D Arabinose [cytosol]

94. D-arabinose transport via proton antiport (periplasm) (DARBt3ipp)
   H+ [periplasm] + D Arabinose [cytosol] -> H+ [cytosol] + D Arabinose [periplasm]
   Genes: WP_092436564.1

95. Iron (II) transport via ABC system (GTP) (periplasm) (FE2Gabcpp)
   GTP [cytosol] + H2O [cytosol] + Fe2+ [periplasm] -> Fe2+ [cytosol] + GDP [cytosol] + H+ [cytosol] + Phosphate [cytosol]
   Genes: WP_092436094.1

96. Iron(II) transport out via antiport (periplasm) (FE2t4pp)
   Fe2+ [cytosol] + H+ [periplasm] + Potassium [periplasm] -> H+ [cytosol] + Potassium [cytosol] + Fe2+ [periplasm]
   Genes: WP_092436995.1 and WP_092439134.1 and WP_092440724.1 and WP_092440728.1

97. Indole transport via proton symport, irreversible (periplasm) (INDOLEt2pp)
   H+ [cytosol] + Indole [cytosol] -> H+ [periplasm] + Indole [periplasm]
   Genes: WP_092438702.1 or (WP_092438700.1 and WP_092438702.1)

98. Indole transport via proton symport, reversible (periplasm) (INDOLEt2rpp)
   H+ [periplasm] + Indole [periplasm] <-> H+ [cytosol] + Indole [cytosol]